S-adenosyl-L-methionine biosynthesis in Candidatus Borkfalkia ceftriaxoniphila

Class: Amino-acid biosynthesis. Proteins placed by automatic annotation (unreviewed entries).

Sub-pathway: S-adenosyl-L-methionine from L-methionine
Step 1 of 1: methionine adenosyltransferase (EC 2.5.1.6). Genes: metK (ESZ91_06330, A0A4Q2KFH4)
  L-methionine + ATP + H2O = S-adenosyl-L-methionine + phosphate + diphosphate [RHEA:21080]
